A KEGG organism pathway
Organism: Ips typographus (European spruce bark beetle)
Projected from a reference pathway through KEGG orthologs, so not all of it need apply to this organism.
Only part of this genome's gene assignments is listed here.

Reactions:
  D-Glucose 1-phosphate <=> D-Glucose 6-phosphate (R08639, EC 5.4.2.2). Catalysed by phosphoglucomutase: Pgm1 (145726938).
  D-Glucose => D-Glucose 6-phosphate. ATP + D-Glucose <=> ADP + D-Glucose 6-phosphate (R00299, EC 2.7.1.1). Catalysed by hexokinase: Hex-A (145740615).
  UDP-glucose + D-Glucose 6-phosphate => alpha,alpha'-Trehalose 6-phosphate. UDP-glucose + alpha-D-Glucose 6-phosphate <=> UDP + alpha,alpha'-Trehalose 6-phosphate (R02737, EC 2.4.1.15). Catalysed by trehalose 6-phosphate synthase/phosphatase: Tps1 (145730778).
  alpha,alpha'-Trehalose 6-phosphate => alpha,alpha-Trehalose. alpha,alpha'-Trehalose 6-phosphate + H2O <=> alpha,alpha-Trehalose + Orthophosphate (R02778, EC 3.1.3.12). Catalysed by trehalose 6-phosphate synthase/phosphatase: Tps1.
  D-Fructose => D-Fructose 6-phosphate. ATP + D-Fructose <=> ADP + D-Fructose 6-phosphate (R00760, EC 2.7.1.1). Catalysed by hexokinase: Hex-A.

This pathway is Starch and sucrose metabolism - Ips typographus (European spruce bark beetle).
KEGG pathway ity00500
Class: Metabolism > Carbohydrate metabolism
